Organism: Nostoc PCC 7120 FACHB-418, genome GCF_000009705.1 (Cyanobacteriota); 1 of 4 orthologous groups of one pathway present.

- CsgF, Type VIII secretion (curli biogenesis) assembly factor CsgF (COG6061): PCC7120DELTA_RS04840 (WP_010994759.1, 746 aa)
Not found in this genome: CsgA (COG6058), CsgC (COG6059), CsgE (COG6060)

Pathway or system: Type VIII secretion system.
